Carbohydrate-active enzymes of one genome, by CAZy family (locus or protein name [GenBank protein]).
Glycoside Hydrolases (GH) in 293 proteins; GlycosylTransferases (GT) in 81 proteins; Polysaccharide Lyases (PL) in 24 proteins; Carbohydrate Esterases (CE) in 21 proteins; Carbohydrate-Binding Modules (CBM) in 36 proteins

GH2
  INE82_02591 [QUT71793.1]
  INE82_04273 (Lacz_6) [QUT73438.1]
  INE82_03623 [QUT72799.1]
  INE82_00596 [QUT69833.1]
  INE82_01756 (Lacz_4) [QUT70980.1]
  INE82_02745 (Lacz_5) [QUT71944.1]
  INE82_01531 (Csxa_1) [QUT70759.1]
  INE82_01778 [QUT71002.1]
  INE82_00594 [QUT69831.1]
  INE82_04226 [QUT73391.1]
  INE82_00703 (Lacz_1) [QUT69940.1]
  INE82_02886 [QUT72084.1]
  INE82_01755 (Lacz_3) [QUT70979.1]
  INE82_02017 [QUT71232.1]
  INE82_01097 (Lacz_2) [QUT70328.1]
  INE82_00642 [QUT69879.1]
  INE82_01068 [QUT70300.1]
  INE82_03263 (Ebga_2) [QUT72453.1]
  INE82_01534 [QUT70762.1]
  INE82_00011 [QUT69261.1]
  INE82_03928 [QUT73095.1]
  INE82_03851 [QUT73018.1]
  INE82_00587 [QUT69824.1]
  INE82_03857 (Csxa_2) [QUT73024.1]
  INE82_04215 [QUT73380.1]
  INE82_02894 [QUT72092.1]
  INE82_00492 (Ebga_1) [QUT69729.1]
  INE82_00602 [QUT69839.1]
  INE82_04043 [QUT73209.1]
GH2+CBM32
  INE82_03502 [QUT72685.1]
  INE82_00517 [QUT69754.1]
GH3
  INE82_00080 [QUT69329.1]
  INE82_02896 (Xyl3a_1) [QUT72094.1]
  INE82_01498 [QUT70726.1]
  INE82_03509 [QUT72692.1]
  INE82_01125 [QUT70356.1]
  INE82_04249 [QUT73414.1]
  INE82_02898 [QUT72096.1]
  INE82_02991 [QUT72184.1]
  INE82_00056 [QUT69306.1]
  INE82_01505 [QUT70733.1]
  INE82_04086 (Xyl3a_3) [QUT73252.1]
  INE82_04011 [QUT73177.1]
  INE82_03945 (Xyl3a_2) [QUT73111.1]
GH5
  INE82_00081 [QUT69330.1]
GH13
  INE82_01961 (GlgB) [QUT71177.1]
  INE82_02783 (Pula_2) [QUT71982.1]
  INE82_01101 [QUT70332.1]
  INE82_01959 (TvaII) [QUT71175.1]
  INE82_00172 [QUT69421.1]
  INE82_01100 (Pula_1) [QUT70331.1]
GH13+CBM58+GH13
  INE82_00166 (SusG) [QUT69415.1]
GH16
  INE82_03572 [QUT72755.1]
  INE82_03800 [QUT72968.1]
GH16+GH43
  INE82_00152 [QUT69401.1]
GH18
  INE82_00854 [QUT70088.1]
  INE82_01716 (Endof2_3) [QUT70940.1]
  INE82_02335 [QUT71544.1]
  INE82_00222 [QUT69469.1]
  INE82_01706 (Endof2_2) [QUT70930.1]
  INE82_01710 [QUT70934.1]
  INE82_01508 [QUT70736.1]
  INE82_00457 [QUT69695.1]
  INE82_03989 (Endof2_4) [QUT73155.1]
  INE82_02751 [QUT71950.1]
  INE82_02336 [QUT71545.1]
  INE82_03801 [QUT72969.1]
  INE82_01120 (Endof2_1) [QUT70351.1]
  INE82_03984 [QUT73150.1]
GH20
  INE82_02280 [QUT71489.1]
  INE82_00786 [QUT70021.1]
  INE82_03993 [QUT73159.1]
  INE82_01703 [QUT70927.1]
  INE82_02740 (Exoi_3) [QUT71939.1]
  INE82_01502 [QUT70730.1]
  INE82_01507 [QUT70735.1]
  INE82_01529 [QUT70757.1]
  INE82_00341 [QUT69582.1]
  INE82_02746 [QUT71945.1]
  INE82_01139 [QUT70370.1]
  INE82_01533 [QUT70761.1]
  INE82_00841 (Exoi_1) [QUT70076.1]
  INE82_01532 [QUT70760.1]
  INE82_01094 (Exoi_2) [QUT70325.1]
GH23
  INE82_01261 (Mltf_1) [QUT70490.1]
  INE82_00924 [QUT70157.1]
GH23+CBM50
  INE82_00469 [QUT69707.1]
GH24
  INE82_03341 [QUT72531.1]
GH25
  INE82_01369 [QUT70598.1]
GH27
  INE82_04014 (Agaa_1) [QUT73180.1]
GH27+CBM35
  INE82_03605 [QUT72786.1]
  INE82_00598 [QUT69835.1]
GH28
  INE82_00566 [QUT69803.1]
  INE82_00592 [QUT69829.1]
  INE82_01732 [QUT70956.1]
  INE82_03452 [QUT72641.1]
  INE82_00585 [QUT69822.1]
  INE82_00601 [QUT69838.1]
  INE82_03431 [QUT72620.1]
  INE82_00648 (Pehx_2) [QUT69885.1]
  INE82_00590 [QUT69827.1]
  INE82_00583 (Pehx_1) [QUT69820.1]
GH28+CBM6
  INE82_01160 [QUT70389.1]
GH29
  INE82_00262 [QUT69508.1]
  INE82_02957 [QUT72155.1]
  INE82_03929 [QUT73096.1]
  INE82_03264 [QUT72454.1]
  INE82_02744 [QUT71943.1]
  INE82_01124 [QUT70355.1]
  INE82_00137 [QUT69386.1]
GH29+CBMnc
  INE82_00425 [QUT69664.1]
GH30
  INE82_03962 [QUT73128.1]
  INE82_03978 [QUT73144.1]
  INE82_04247 [QUT73412.1]
GH31
  INE82_00133 [QUT69382.1]
  INE82_01397 [QUT70626.1]
  INE82_03419 [QUT72608.1]
  INE82_04037 [QUT73203.1]
  INE82_04036 [QUT73202.1]
  INE82_04234 [QUT73399.1]
GH31+CBM32
  INE82_04097 [QUT73263.1]
GH32
  INE82_04033 (Sacc_2) [QUT73199.1]
  INE82_02883 (Sacc_1) [QUT72081.1]
  INE82_02878 [QUT72076.1]
  INE82_02877 [QUT72075.1]
GH35
  INE82_00605 [QUT69842.1]
GH35+CBM32
  INE82_01352 [QUT70581.1]
  INE82_00129 [QUT69378.1]
GH36
  INE82_04076 (Agaa_2) [QUT73242.1]
  INE82_04078 [QUT73244.1]
  INE82_04344 (Agaa_3) [QUT73509.1]
  INE82_00261 [QUT69507.1]
GH38
  INE82_00515 [QUT69752.1]
  INE82_04012 [QUT73178.1]
GH38+CBM32
  INE82_00244 [QUT69490.1]
GH43
  INE82_01419 [QUT70648.1]
  INE82_01412 [QUT70641.1]
  INE82_00153 [QUT69402.1]
  INE82_04391 [QUT73555.1]
  INE82_00144 [QUT69393.1]
  INE82_00130 [QUT69379.1]
  INE82_03185 [QUT72376.1]
  INE82_04055 (Xloa_2) [QUT73221.1]
  INE82_03920 [QUT73087.1]
  INE82_01729 [QUT70953.1]
  INE82_01421 (Xynd_1) [QUT70650.1]
  INE82_01328 [QUT70557.1]
  INE82_04045 [QUT73211.1]
  INE82_03865 [QUT73032.1]
  INE82_03850 (Xynd_2) [QUT73017.1]
  INE82_01327 [QUT70556.1]
  INE82_03860 [QUT73027.1]
  INE82_00013 [QUT69263.1]
  INE82_02992 [QUT72185.1]
  INE82_03421 [QUT72610.1]
GH43+CBM91
  INE82_00646 [QUT69883.1]
  INE82_00538 (Xloa_1) [QUT69775.1]
  INE82_01176 [QUT70405.1]
  INE82_00140 [QUT69389.1]
GH43+CBM91+GH43
  INE82_00131 [QUT69380.1]
GH43+CBMnc
  INE82_00136 [QUT69385.1]
GH43+GH42
  INE82_00589 [QUT69826.1]
GH43+GH43
  INE82_00014 [QUT69264.1]
GH51
  INE82_01420 [QUT70649.1]
  INE82_04047 [QUT73213.1]
  INE82_01404 (Abf2) [QUT70633.1]
  INE82_00132 [QUT69381.1]
GH53
  INE82_01069 (GanB) [QUT70301.1]
GH57
  INE82_00753 [QUT69988.1]
GH66
  INE82_04038 [QUT73204.1]
GH73+CBM50+CBM50
  INE82_02584 [QUT71786.1]
GH76
  INE82_00019 [QUT69269.1]
  INE82_04396 [QUT73560.1]
  INE82_03859 [QUT73026.1]
  INE82_04235 [QUT73400.1]
  INE82_03003 [QUT72195.1]
  INE82_04229 [QUT73394.1]
  INE82_00256 [QUT69502.1]
  INE82_00247 [QUT69493.1]
  INE82_00258 (fragment) [QUT69504.1]
  INE82_00022 [QUT69272.1]
GH78
  INE82_03548 [QUT72731.1]
  INE82_01747 [QUT70971.1]
  INE82_00519 [QUT69756.1]
  INE82_00597 [QUT69834.1]
  INE82_00595 [QUT69832.1]
  INE82_01731 [QUT70955.1]
  INE82_03549 [QUT72732.1]
GH78+GH33
  INE82_01736 [QUT70960.1]
GH84
  INE82_00842 [QUT70077.1]
GH88
  INE82_01177 [QUT70406.1]
  INE82_01059 [QUT70291.1]
  INE82_04281 [QUT73446.1]
GH89
  INE82_00808 [QUT70043.1]
  INE82_01506 [QUT70734.1]
  INE82_01497 [QUT70725.1]
  INE82_03882 [QUT73049.1]
GH92
  INE82_03178 [QUT72369.1]
  INE82_03271 [QUT72461.1]
  INE82_01722 [QUT70946.1]
  INE82_04006 [QUT73172.1]
  INE82_00460 [QUT69698.1]
  INE82_00434 [QUT69673.1]
  INE82_00464 [QUT69702.1]
  INE82_04075 [QUT73241.1]
  INE82_00332 [QUT69573.1]
  INE82_02887 [QUT72085.1]
  INE82_03184 [QUT72375.1]
  INE82_00028 [QUT69278.1]
  INE82_00243 [QUT69489.1]
  INE82_00025 [QUT69275.1]
  INE82_00249 [QUT69495.1]
  INE82_00431 [QUT69670.1]
  INE82_00535 [QUT69772.1]
  INE82_00432 [QUT69671.1]
  INE82_04228 [QUT73393.1]
  INE82_00516 [QUT69753.1]
  INE82_00461 [QUT69699.1]
  INE82_02997 [QUT72190.1]
  INE82_00536 [QUT69773.1]
GH95
  INE82_01739 [QUT70963.1]
  INE82_01095 [QUT70326.1]
  INE82_04080 [QUT73246.1]
  INE82_02895 [QUT72093.1]
GH97
  INE82_04227 [QUT73392.1]
  INE82_00171 (Susb_1) [QUT69420.1]
  INE82_03430 [QUT72619.1]
  INE82_01503 [QUT70731.1]
  INE82_01011 (Susb_2) [QUT70243.1]
  INE82_02990 [QUT72183.1]
  INE82_00135 [QUT69384.1]
  INE82_04088 [QUT73254.1]
  INE82_03979 [QUT73145.1]
  INE82_02090 (Susb_3) [QUT71305.1]
  INE82_01164 [QUT70393.1]
  INE82_00141 [QUT69390.1]
GH99
  INE82_00336 [QUT69577.1]
GH105
  INE82_00551 (Yter_1) [QUT69788.1]
  INE82_03854 (Yter_3) [QUT73021.1]
  INE82_03880 (Yter_4) [QUT73047.1]
  INE82_01738 (Yter_2) [QUT70962.1]
  INE82_03871 [QUT73038.1]
  INE82_00155 [QUT69404.1]
  INE82_00637 [QUT69874.1]
  INE82_03858 [QUT73025.1]
  INE82_00635 [QUT69872.1]
GH105+PL33
  INE82_03922 [QUT73089.1]
GH106
  INE82_00582 [QUT69819.1]
  INE82_01775 [QUT70999.1]
GH109
  INE82_00714 [QUT69951.1]
  INE82_00705 [QUT69942.1]
GH110
  INE82_00713 (GlaB) [QUT69950.1]
GH115
  INE82_02590 [QUT71792.1]
  INE82_03919 [QUT73086.1]
  INE82_00012 [QUT69262.1]
  INE82_03883 [QUT73050.1]
GH123
  INE82_03696 [QUT72867.1]
  INE82_01138 [QUT70369.1]
GH125
  INE82_00026 [QUT69276.1]
  INE82_00246 [QUT69492.1]
GH127
  INE82_00143 (Hypba1_1) [QUT69392.1]
  INE82_01745 (Hypba1_2) [QUT70969.1]
GH130
  INE82_00537 [QUT69774.1]
  INE82_01721 [QUT70945.1]
  INE82_03964 [QUT73130.1]
  INE82_00245 [QUT69491.1]
  INE82_03855 [QUT73022.1]
GH133
  INE82_00751 [QUT69986.1]
GH137+GH2+CBM57+CBM97
  INE82_01752 [QUT70976.1]
GH138
  INE82_01751 [QUT70975.1]
GH139
  INE82_01777 [QUT71001.1]
GH140
  INE82_01737 [QUT70961.1]
GH141
  INE82_01396 [QUT70625.1]
  INE82_01746 [QUT70970.1]
GH143+GH142
  INE82_01730 [QUT70954.1]
GH144
  INE82_00055 [QUT69305.1]
GH146
  INE82_01169 [QUT70398.1]
  INE82_01405 [QUT70634.1]
GH154
  INE82_03957 [QUT73123.1]
  INE82_00146 [QUT69395.1]
GH163
  INE82_01719 [QUT70943.1]
GH171
  INE82_03204 [QUT72394.1]
GH182
  INE82_03852 [QUT73019.1]
GH195+GH43
  INE82_02899 [QUT72097.1]
GHnc
  INE82_03432 [QUT72621.1]
GT1
  INE82_01298 [QUT70527.1]
GT2
  INE82_00099 [QUT69348.1]
  INE82_04313 [QUT73478.1]
  INE82_01623 [QUT70848.1]
  INE82_01315 (Ppm1) [QUT70544.1]
  INE82_01633 [QUT70858.1]
  INE82_00733 [QUT69968.1]
  INE82_01000 (RgtE) [QUT70233.1]
  INE82_03918 [QUT73085.1]
  INE82_04304 [QUT73469.1]
  INE82_04306 [QUT73471.1]
  INE82_02828 (WbbD) [QUT72026.1]
  INE82_01541 [QUT70769.1]
  INE82_02392 [QUT71596.1]
  INE82_00162 [QUT69411.1]
  INE82_03218 [QUT72408.1]
  INE82_01634 [QUT70859.1]
  INE82_04321 [QUT73486.1]
  INE82_02393 [QUT71597.1]
  INE82_01617 [QUT70842.1]
  INE82_02767 [QUT71966.1]
  INE82_02179 [QUT71388.1]
  INE82_02395 [QUT71599.1]
  INE82_04305 [QUT73470.1]
  INE82_04300 [QUT73465.1]
  INE82_01615 [QUT70840.1]
  INE82_02988 [QUT72181.1]
GT2+GTnc
  INE82_04299 [QUT73464.1]
GT3
  INE82_02345 [QUT71554.1]
GT4
  INE82_00752 [QUT69987.1]
  INE82_01540 [QUT70768.1]
  INE82_01546 [QUT70774.1]
  INE82_03917 [QUT73084.1]
  INE82_04303 [QUT73468.1]
  INE82_01444 [QUT70673.1]
  INE82_01443 (PglJ) [QUT70672.1]
  INE82_01306 (fragment) [QUT70535.1]
  INE82_01548 (GlgM) [QUT70776.1]
  INE82_03908 [QUT73075.1]
  INE82_00732 [QUT69967.1]
  INE82_01542 [QUT70770.1]
  INE82_01981 [QUT71196.1]
  INE82_02761 [QUT71960.1]
  INE82_04301 [QUT73466.1]
  INE82_01439 [QUT70668.1]
  INE82_03215 [QUT72405.1]
  INE82_01619 [QUT70844.1]
  INE82_02765 (BshA) [QUT71964.1]
  INE82_02175 (PglA) [QUT71384.1]
  INE82_01543 (PglH) [QUT70771.1]
  INE82_04302 [QUT73467.1]
  INE82_02831 [QUT72029.1]
  INE82_01618 [QUT70843.1]
  INE82_00734 [QUT69969.1]
  INE82_02182 [QUT71391.1]
  INE82_03910 [QUT73077.1]
GT5
  INE82_00755 (fragment) [QUT69990.1]
GT14
  INE82_04311 [QUT73476.1]
GT19
  INE82_00474 (LpxB) [QUT69712.1]
GT25
  INE82_02396 [QUT71600.1]
GT28
  INE82_04373 (MurG) [QUT73537.1]
GT30
  INE82_03692 (WaaA) [QUT72863.1]
GT35
  INE82_02344 (GlgP) [QUT71553.1]
GT51
  INE82_01602 (MtgA) [QUT70828.1]
  INE82_01193 [QUT70422.1]
  INE82_03530 [QUT72713.1]
  INE82_02031 (MrcA) [QUT71246.1]
GT101
  INE82_01620 (GlyD) [QUT70845.1]
GT119
  INE82_00287 [QUT69533.1]
  INE82_04374 [QUT73538.1]
GT121
  INE82_02111 [QUT71320.1]
GT122
  INE82_02181 [QUT71390.1]
  INE82_02766 [QUT71965.1]
GT129
  INE82_02394 [QUT71598.1]
GTnc
  INE82_04296 [QUT73461.1]
  INE82_01446 [QUT70675.1]
  INE82_02520 [QUT71722.1]
  INE82_02180 [QUT71389.1]
  INE82_01624 [QUT70849.1]
  INE82_01988 [QUT71203.1]
PL1
  INE82_01727 [QUT70951.1]
  INE82_00562 [QUT69799.1]
  INE82_00558 [QUT69795.1]
  INE82_00559 [QUT69796.1]
  INE82_01780 [QUT71004.1]
PL8
  INE82_04283 (Chonabc_2) [QUT73448.1]
  INE82_03923 (CslA) [QUT73090.1]
  INE82_04257 (Chonabc_1) [QUT73422.1]
PL9
  INE82_00630 [QUT69867.1]
  INE82_00644 (PelL) [QUT69881.1]
PL10
  INE82_03376 [QUT72566.1]
PL11
  INE82_00636 (YesX) [QUT69873.1]
  INE82_00593 (YesW) [QUT69830.1]
PL12
  INE82_01063 (Hepc_2) [QUT70295.1]
  INE82_01058 (Hepc_1) [QUT70290.1]
PL13
  INE82_01076 [QUT70308.1]
PL15
  INE82_01053 [QUT70285.1]
PL26
  INE82_00633 [QUT69870.1]
PL27
  INE82_01326 [QUT70555.1]
PL29
  INE82_04261 [QUT73426.1]
PL33
  INE82_00858 [QUT70092.1]
PL40
  INE82_01159 [QUT70388.1]
PL42
  INE82_00154 [QUT69403.1]
CE4
  INE82_04166 (PgdA) [QUT73331.1]
CE7
  INE82_03550 (Axe7A) [QUT72733.1]
CE8
  INE82_00552 (PemA) [QUT69789.1]
CE9
  INE82_00078 (Naga_1) [QUT69327.1]
  INE82_02098 (Naga_3) [QUT71313.1]
  INE82_02097 (Naga_2) [QUT71312.1]
CE11
  INE82_00667 [QUT69904.1]
CE12
  INE82_00586 [QUT69823.1]
CE12+CE12
  INE82_00634 [QUT69871.1]
CE12+CE8
  INE82_00553 [QUT69790.1]
CE19
  INE82_01733 [QUT70957.1]
CE20
  INE82_00534 [QUT69771.1]
  INE82_02897 [QUT72095.1]
  INE82_04069 [QUT73235.1]
  INE82_01519 [QUT70747.1]
  INE82_01530 [QUT70758.1]
  INE82_04099 [QUT73265.1]
  INE82_01776 [QUT71000.1]
  INE82_04077 [QUT73243.1]
CEnc
  INE82_00641 (Axe1-6A) [QUT69878.1]
CBM6
  INE82_04081 [QUT73247.1]
CBM20+CBM20+GH77
  INE82_03213 [QUT72403.1]
CBM32
  INE82_00482 [QUT69719.1]
  INE82_03980 [QUT73146.1]
  INE82_03266 [QUT72456.1]
  INE82_01876 [QUT71096.1]
CBM50
  INE82_00396 [QUT69635.1]
  INE82_01826 [QUT71049.1]
CBM50+CBM50+CBM50
  INE82_02213 [QUT71422.1]
CBM62
  INE82_02118 [QUT71327.1]
CBM93+GH33
  neuraminidase [QUT70756.1]
CBMnc
  INE82_00706 [QUT69943.1]
  INE82_00742 [QUT69977.1]
  INE82_00608 [QUT69845.1]
  INE82_02893 [QUT72091.1]

Name of this entry: Bacteroides thetaiotaomicron CL06T03C18.